Glycine biosynthesis in Sanguibacter keddieii DSM 10542

Class: Amino-acid biosynthesis. Proteins placed by automatic annotation (unreviewed entries).

Sub-pathway: glycine from L-serine
Step 1 of 1: glycine hydroxymethyltransferase (EC 2.1.2.1). Genes: glyA (Sked_27940, D1BAZ5)
  (6R)-5,10-methylene-5,6,7,8-tetrahydrofolate + glycine + H2O = (6S)-5,6,7,8-tetrahydrofolate + L-serine [RHEA:15481]
